Adenosylcobalamin biosynthesis in Faunimonas pinastri

Class: Cofactor biosynthesis. Proteins placed by automatic annotation (unreviewed entries).

Sub-pathway: cob(II)yrinate a,c-diamide from precorrin-2 (aerobic route)
Step 9 of 10: hydrogenobyrinic acid a,c-diamide synthase (glutamine-hydrolyzing) (EC 6.3.5.9). Genes: cobB (SAMN05216548_11271, A0A1H9LYU5)
  hydrogenobyrinate + 2 L-glutamine + 2 ATP + 2 H2O = hydrogenobyrinate a,c-diamide + 2 L-glutamate + 2 ADP + 2 phosphate + 2 H(+) [RHEA:12544]

Sub-pathway: cob(II)yrinate a,c-diamide from sirohydrochlorin (anaerobic route)
Step 6 of 10: cobalt-precorrin-5B (C(1))-methyltransferase (EC 2.1.1.195). Genes: cbiD (SAMN05216548_11273, A0A1H9LZ01)
  Co-precorrin-5B + S-adenosyl-L-methionine = Co-precorrin-6A + S-adenosyl-L-homocysteine [RHEA:26285]

Sub-pathway: adenosylcobalamin from cob(II)yrinate a,c-diamide
Step 2 of 7: corrinoid adenosyltransferase (EC 2.5.1.17). Genes: SAMN05216548_102440 (A0A1H9DGT3)
  2 cob(II)yrinate a,c diamide + reduced [electron-transfer flavoprotein] + 2 ATP = 2 adenosylcob(III)yrinate a,c-diamide + 2 triphosphate + oxidized [electron-transfer flavoprotein] + 3 H(+) [RHEA:11528]
  2 cob(II)alamin + reduced [electron-transfer flavoprotein] + 2 ATP = 2 adenosylcob(III)alamin + 2 triphosphate + oxidized [electron-transfer flavoprotein] + 3 H(+) [RHEA:28671]
Step 2 of 7: corrinoid adenosyltransferase (EC 2.5.1.17). Genes: SAMN05216548_11826 (A0A1H9P1E0)
  2 cob(II)alamin + reduced [electron-transfer flavoprotein] + 2 ATP = 2 adenosylcob(III)alamin + 2 triphosphate + oxidized [electron-transfer flavoprotein] + 3 H(+) [RHEA:28671]
  2 cob(II)yrinate a,c diamide + reduced [electron-transfer flavoprotein] + 2 ATP = 2 adenosylcob(III)yrinate a,c-diamide + 2 triphosphate + oxidized [electron-transfer flavoprotein] + 3 H(+) [RHEA:11528]
Step 5 of 7: adenosylcobinamide-phosphate guanylyltransferase (EC 2.7.7.62); adenosylcobinamide kinase (EC 2.7.1.156). Genes: SAMN05216548_102443 (A0A1H9DFJ8)
  adenosylcob(III)inamide phosphate + GTP + H(+) = adenosylcob(III)inamide-GDP + diphosphate [RHEA:22712]
  adenosylcob(III)inamide + ATP = adenosylcob(III)inamide phosphate + ADP + H(+) [RHEA:15769]
  adenosylcob(III)inamide + GTP = adenosylcob(III)inamide phosphate + GDP + H(+) [RHEA:15765]
Step 7 of 7: adenosylcobinamide-GDP ribazoletransferase (EC 2.7.8.26). Genes: cobS (SAMN05216548_108128, A0A1H9JIA6)
  alpha-ribazole + adenosylcob(III)inamide-GDP = adenosylcob(III)alamin + GMP + H(+) [RHEA:16049]
  alpha-ribazole 5'-phosphate + adenosylcob(III)inamide-GDP = adenosylcob(III)alamin 5'-phosphate + GMP + H(+) [RHEA:23560]

Not placed at a step:
Other members. Genes: cobD (SAMN05216548_102437, A0A1H9DEL6), cobQ (SAMN05216548_102439, A0A1H9DEV1), SAMN05216548_11267 (A0A1H9LYE4), SAMN05216548_11268 (A0A1H9LYK1), SAMN05216548_11269 (A0A1H9LYL5), SAMN05216548_11270 (A0A1H9LYP9), SAMN05216548_11266 (A0A1H9LZ03), SAMN05216548_11274 (A0A1H9LZ33)
